Target: A0A8I6AQ28
Organism: Rattus norvegicus (translated from human by orthology)
Evidence: text mining, prediction, high-throughput screens or automatic expansion of pathway diagrams; not curated as such by hand
Identifier: A0A8I6AQ28

Text-mined or predicted regulation:
Transcription factors without a cited paper, each regulates transcription of A0A8I6AQ28: A0A8I5ZMQ8, Fos [PAZAR, DoRothEA confidence D]